Fumarate hydratase-deficient papillary renal cell carcinoma
Organism: Pan troglodytes. WikiPathways WP4241.
This pathway was inferred from Homo sapiens pathway WP4241.gpml (WP4241_r142525) with a 97.0% conversion rate.
Classified as: epithelial cell; papillary renal cell carcinoma; disease pathway

Renal cell carcinoma (RCC), the most common form of kidney cancer in adults, is not a single disease but rather a collection of different tumor types driven by distinct genetic changes that arise within the same tissue. Papillary RCC represents 15 to 20 percent of RCC diagnoses and can manifest as an aggressive, solitary tumor or as multiple, slow-growing tumors. Papillary RCC itself has two main subtypes, type 1 and type 2, that are distinguished histologically. Little is currently known about the genetic basis of non-hereditary papillary RCC and patients receive treatment simply based on disease stage. If caught early, the disease can usually be cured surgically. From https://ccr.cancer.gov/news/article/understanding-papillary-renal-cell-carcinoma

Based on KEGG

Interactions:
- (EPAS1, HIF1A) -> Degradation [epithelial cell of proximal renal tubule] (dashed line)
- (EPAS1, HIF1A) -> HIF1A:ARNT:CREBBP:EP300 complex (with (CREBBP, EP300), ARNT [nucleus])
- HIF1A:ARNT:CREBBP:EP300 complex drives transcription or translation of SLC2A1 [nucleus]
- HIF1A:ARNT:CREBBP:EP300 complex drives transcription or translation of VEGFA [nucleus]
- HIF1A:ARNT:CREBBP:EP300 complex drives transcription or translation of (TGFB1, TGFB2, TGFB3)
- HIF1A:ARNT:CREBBP:EP300 complex drives transcription or translation of PDGFB [nucleus]
- HIF1A:ARNT:CREBBP:EP300 complex drives transcription or translation of TGFA [nucleus]
- SLC2A1 [nucleus] -> Glucose transport [nucleus] (dashed line)
- Glucose transport [nucleus] -> Increased nutrients and oxygen [nucleus] (dashed line)
- VEGFA [nucleus] -> Angiogenesis [nucleus] (dashed line)
- (TGFB1, TGFB2, TGFB3) -> Angiogenesis [nucleus] (dashed line)
- PDGFB [nucleus] -> Autocrine growth stimulation [nucleus] (dashed line)
- PDGFB [nucleus] -> Angiogenesis [nucleus] (dashed line)
- Autocrine growth stimulation [nucleus] -> Cell proliferation [nucleus] (dashed line)
- TGFA [nucleus] -> Autocrine growth stimulation [nucleus] (dashed line)
- Fumarate [mitochondrion] -| (EGLN1, EGLN2, EGLN3)
- Fumarate [mitochondrion] -> L-malate [mitochondrion] (catalysed by FH [mitochondrion])
- (TFE3, PRCC) drives transcription or translation of CDKN1A [nucleus] (PMID 25048860)
- (TFEB, COL21A1, CADM2) drives transcription or translation of CTSK [nucleus] (PMID 26536169)
- (TFE3, SFPQ, DVL2) drives transcription or translation of (CTSK, BIRC7, DIAPH1, HIF1A) (PMID 26536169)

Genes and proteins (33): FH, EPAS1, SETD2, TFE3, PRCC, CDKN1A, SFPQ, DVL2, CTSK, BIRC7, DIAPH1, HIF1A, TFEB, COL21A1, CADM2, EGLN1, EGLN2, EGLN3, LOC744141, ELOB, VHL, RBX1, CUL2, ARNT, CREBBP, EP300, SLC2A1, VEGFA, TGFB1, TGFB2, TGFB3, PDGFB, TGFA

Metabolites: oxygen, Fumarate, L-malate

Linked pathways: Citrate cycle; VEGF signaling; TGFb signaling pathway
Diagram labels: Normoxia; Mitochondrion; Ubiquitination; Epithelial cell of proximal renal tubule; Gene fusions; Nucleus
References:
- Sudarshan S et al. (2007) HIF and fumarate hydratase in renal cancer. Br J Cancer. PMID 17211469
- Skalsky YM et al. (2001) PRCC, the commonest TFE3 fusion partner in papillary renal carcinoma is associated with pre-mRNA splicing factors. Oncogene. PMID 11313942
- Kauffman EC et al. (2014) Molecular genetics and cellular features of TFE3 and TFEB fusion kidney cancers. Nat Rev Urol. PMID 25048860
- Renal Cell Carcinoma https://www.kegg.jp/pathway/hsa05211.
- Medendorp K et al. (2009) The renal cell carcinoma-associated oncogenic fusion protein PRCCTFE3 provokes p21 WAF1/CIP1-mediated cell cycle delay. Exp Cell Res. PMID 19422821
- Linehan WM et al. (2016) Comprehensive Molecular Characterization of Papillary Renal-Cell Carcinoma. N Engl J Med. PMID 26536169